Organism: Simiduia aestuariiviva. Proteins placed by automatic annotation (unreviewed entries).

Sub-pathway: (S)-tetrahydrodipicolinate from L-aspartate
Step 1 of 4: aspartate kinase (EC 2.7.2.4). Genes: FHS30_001199 (A0A839URK8)
  L-aspartate + ATP = 4-phospho-L-aspartate + ADP [RHEA:23776]
Step 2 of 4: aspartate-semialdehyde dehydrogenase (EC 1.2.1.11). Genes: asd (FHS30_001268, A0A839UJ17)
  L-aspartate 4-semialdehyde + phosphate + NADP(+) = 4-phospho-L-aspartate + NADPH + H(+) [RHEA:24284]
Step 3 of 4: 4-hydroxy-tetrahydrodipicolinate synthase (EC 4.3.3.7). Genes: dapA (FHS30_002060, A0A839ULW9)
  L-aspartate 4-semialdehyde + pyruvate = (2S,4S)-4-hydroxy-2,3,4,5-tetrahydrodipicolinate + H2O + H(+) [RHEA:34171]
Step 4 of 4: 4-hydroxy-tetrahydrodipicolinate reductase (EC 1.17.1.8). Genes: dapB (FHS30_000724, A0A839UPU2)
  (S)-2,3,4,5-tetrahydrodipicolinate + NADP(+) + H2O = (2S,4S)-4-hydroxy-2,3,4,5-tetrahydrodipicolinate + NADPH + H(+) [RHEA:35331]
  (S)-2,3,4,5-tetrahydrodipicolinate + NAD(+) + H2O = (2S,4S)-4-hydroxy-2,3,4,5-tetrahydrodipicolinate + NADH + H(+) [RHEA:35323]

Sub-pathway: LL-2,6-diaminopimelate from (S)-tetrahydrodipicolinate (succinylase route)
Step 1 of 3: 2,3,4,5-tetrahydropyridine-2,6-dicarboxylate N-succinyltransferase (EC 2.3.1.117). Genes: dapD (FHS30_001016, A0A839UMR5)
  (S)-2,3,4,5-tetrahydrodipicolinate + succinyl-CoA + H2O = (S)-2-succinylamino-6-oxoheptanedioate + CoA [RHEA:17325]
Step 3 of 3: succinyl-diaminopimelate desuccinylase (EC 3.5.1.18). Genes: dapE (FHS30_001015, A0A839UMR3)
  N-succinyl-(2S,6S)-2,6-diaminopimelate + H2O = (2S,6S)-2,6-diaminopimelate + succinate [RHEA:22608]

Sub-pathway: DL-2,6-diaminopimelate from LL-2,6-diaminopimelate
Step 1 of 1: diaminopimelate epimerase (EC 5.1.1.7). Genes: dapF (FHS30_002904, A0A839USL7)
  (2S,6S)-2,6-diaminopimelate = meso-2,6-diaminopimelate [RHEA:15393]

Sub-pathway: L-lysine from DL-2,6-diaminopimelate
Step 1 of 1: diaminopimelate decarboxylase (EC 4.1.1.20). Genes: lysA (FHS30_002903, A0A839UTA8)
  meso-2,6-diaminopimelate + H(+) = L-lysine + CO2 [RHEA:15101]

Pathway: L-lysine biosynthesis via DAP pathway (amino-acid biosynthesis) in Simiduia aestuariiviva.
